A KEGG organism pathway
Organism: Leptolyngbya sp. NIES-3755 (Prokaryotes > Bacteria > Cyanobacteriota > Leptolyngbya)
The steps and any description are KEGG's general ones. This genome's genes are matched to them by orthology.

## Reaction sequence 1 (genes listed for only part of it)
Step 1: Tetrahydrofolate <=> 5,10-Methylenetetrahydrofolate. 5,10-Methylenetetrahydrofolate + Glycine + H2O <=> Tetrahydrofolate + L-Serine (R00945, EC 2.1.2.1). Catalysed by glycine hydroxymethyltransferase: LEP3755_41580.
Step 2: 5,10-Methylenetetrahydrofolate <=> 5,10-Methenyltetrahydrofolate. 5,10-Methylenetetrahydrofolate + NADP+ <=> 5,10-Methenyltetrahydrofolate + NADPH (R01220, EC 1.5.1.5). Catalysed by methylenetetrahydrofolate dehydrogenase (NADP+) / methenyltetrahydrofolate cyclohydrolase: LEP3755_22700.
Step 3: 5,10-Methenyltetrahydrofolate <=> 10-Formyltetrahydrofolate. 5,10-Methenyltetrahydrofolate + H2O <=> 10-Formyltetrahydrofolate + H+ (R01655, EC 3.5.4.9). Catalysed by methylenetetrahydrofolate dehydrogenase (NADP+) / methenyltetrahydrofolate cyclohydrolase: LEP3755_22700.
Step 4: 10-Formyltetrahydrofolate <=> Tetrahydrofolate. Reaction R00943. No gene is listed for this step.

## Further reactions
* 5-Methyltetrahydrofolate <=> Tetrahydrofolate. 5-Methyltetrahydrofolate + L-Homocysteine <=> Tetrahydrofolate + L-Methionine (R00946, EC 2.1.1.13). Catalysed by 5-methyltetrahydrofolate--homocysteine methyltransferase: LEP3755_18470.
* Tetrahydrofolate <=> 5,10-Methylenetetrahydrofolate. [Protein]-S8-aminomethyldihydrolipoyllysine + Tetrahydrofolate <=> Dihydrolipoylprotein + 5,10-Methylenetetrahydrofolate + Ammonia (R04125, EC 2.1.2.10). Catalysed by glycine cleavage system T protein (aminomethyltransferase): LEP3755_12970.
* Dihydrofolate <=> Tetrahydrofolate. Tetrahydrofolate + NAD+ <=> Dihydrofolate + NADH + H+ (R00936, EC 1.5.1.3). Catalysed by dihydrofolate reductase: LEP3755_39410.
* Dihydrofolate <=> Tetrahydrofolate. Tetrahydrofolate + NADP+ <=> Dihydrofolate + NADPH + H+ (R00939, EC 1.5.1.3). Catalysed by dihydrofolate reductase: LEP3755_39410.
* 5,10-Methylenetetrahydrofolate <=> Tetrahydrofolate. 5,10-Methylenetetrahydrofolate + dUMP + NADPH + H+ <=> Tetrahydrofolate + dTMP + NADP+ (R06613, EC 2.1.1.148). Catalysed by thymidylate synthase (FAD): LEP3755_49950.
* 5,10-Methylenetetrahydrofolate => 5-Methyltetrahydrofolate. 5-Methyltetrahydrofolate + NAD+ <=> 5,10-Methylenetetrahydrofolate + NADH + H+ (R07168, EC 1.5.1.54). Catalysed by methylenetetrahydrofolate reductase (NADH): LEP3755_02130.
* 5,10-Methenyltetrahydrofolate => Folinic acid. Folinic acid <=> 5,10-Methenyltetrahydrofolate + H2O (R02300, EC 2.1.2.10). Catalysed by glycine cleavage system T protein (aminomethyltransferase): LEP3755_12970.
* Folinic acid => 5,10-Methenyltetrahydrofolate. ATP + Folinic acid + H+ <=> ADP + Orthophosphate + 5,10-Methenyltetrahydrofolate (R02301, EC 6.3.3.2). Catalysed by 5-formyltetrahydrofolate cyclo-ligase: LEP3755_01980.
* 5,10-Methenyltetrahydrofolate => Tetrahydrofolate. 5'-Phosphoribosylglycinamide + 5,10-Methenyltetrahydrofolate + H2O <=> 5'-Phosphoribosyl-N-formylglycinamide + Tetrahydrofolate (R04326, EC 2.1.2.2). Catalysed by phosphoribosylglycinamide formyltransferase 1: LEP3755_51640.
* 10-Formyltetrahydrofolate => Tetrahydrofolate. 10-Formyltetrahydrofolate + H2O <=> Formate + Tetrahydrofolate (R00944, EC 3.5.1.10). Catalysed by formyltetrahydrofolate deformylase: LEP3755_15100.
* 10-Formyltetrahydrofolate => Tetrahydrofolate. L-Methionyl-tRNA + 10-Formyltetrahydrofolate <=> Tetrahydrofolate + N-Formylmethionyl-tRNA (R03940, EC 2.1.2.9). Catalysed by methionyl-tRNA formyltransferase: LEP3755_30350.
* 10-Formyltetrahydrofolate <=> Tetrahydrofolate. 10-Formyltetrahydrofolate + 5'-Phosphoribosylglycinamide <=> Tetrahydrofolate + 5'-Phosphoribosyl-N-formylglycinamide (R04325, EC 2.1.2.2). Catalysed by phosphoribosylglycinamide formyltransferase 1: LEP3755_51640.
* 10-Formyltetrahydrofolate <=> Tetrahydrofolate. 10-Formyltetrahydrofolate + 1-(5'-Phosphoribosyl)-5-amino-4-imidazolecarboxamide <=> Tetrahydrofolate + 1-(5'-Phosphoribosyl)-5-formamido-4-imidazolecarboxamide (R04560, EC 2.1.2.3). Catalysed by phosphoribosylaminoimidazolecarboxamide formyltransferase / IMP cyclohydrolase: LEP3755_13220.
* Folate => Tetrahydrofolate. Tetrahydrofolate + 2 NAD+ <=> Folate + 2 NADH + 2 H+ (R00937, EC 1.5.1.3). Catalysed by dihydrofolate reductase: LEP3755_39410.
* Folate => Tetrahydrofolate. Tetrahydrofolate + 2 NADP+ <=> Folate + 2 NADPH + 2 H+ (R00940, EC 1.5.1.3). Catalysed by dihydrofolate reductase: LEP3755_39410.
* Folate <=> Dihydrofolate. Dihydrofolate + NAD+ <=> Folate + NADH + H+ (R02235, EC 1.5.1.3). Catalysed by dihydrofolate reductase: LEP3755_39410.
* Folate <=> Dihydrofolate. Dihydrofolate + NADP+ <=> Folate + NADPH + H+ (R02236, EC 1.5.1.3). Catalysed by dihydrofolate reductase: LEP3755_39410.

This pathway is One carbon pool by folate - Leptolyngbya sp. NIES-3755.
KEGG pathway len00670
Class: Metabolism > Metabolism of cofactors and vitamins

## Modules complete in this genome
* Glycine cleavage system (M00621)
